Tetrahydrofolate biosynthesis in Marinobacter maroccanus

Class: Cofactor biosynthesis. Proteins placed by automatic annotation (unreviewed entries).

Sub-pathway: 2-amino-4-hydroxy-6-hydroxymethyl-7,8-dihydropteridine diphosphate from 7,8-dihydroneopterin triphosphate
Step 3 of 4: dihydroneopterin aldolase (EC 4.1.2.25); 7,8-dihydroneopterin epimerase (EC 5.1.99.8). Genes: folB (KEHDKFFH_18865, A0A2S5Z5A0)
  7,8-dihydroneopterin = 6-hydroxymethyl-7,8-dihydropterin + glycolaldehyde [RHEA:10540]
  7,8-dihydroneopterin = 7,8-dihydromonapterin [RHEA:45328]

Sub-pathway: 7,8-dihydrofolate from 2-amino-4-hydroxy-6-hydroxymethyl-7,8-dihydropteridine diphosphate and 4-aminobenzoate
Step 1 of 2: dihydropteroate synthase (EC 2.5.1.15). Genes: folP (KEHDKFFH_09870, A0A2S5ZA01)
  (7,8-dihydropterin-6-yl)methyl diphosphate + 4-aminobenzoate = 7,8-dihydropteroate + diphosphate [RHEA:19949]

Sub-pathway: 5,6,7,8-tetrahydrofolate from 7,8-dihydrofolate
Step 1 of 1: dihydrofolate reductase (EC 1.5.1.3). Genes: KEHDKFFH_16985 (A0A2S5Z6X1)
  (6S)-5,6,7,8-tetrahydrofolate + NADP(+) = 7,8-dihydrofolate + NADPH + H(+) [RHEA:15009]

Not placed at a step:
Other members. Genes: folK (KEHDKFFH_18860, A0A2S5Z5C4), folK (KEHDKFFH_18840, A0A2S5Z5M7)
